# Bacterial secretion system - Terrisporobacter mayombei
KEGG pathway tmy03070
Organism: Terrisporobacter mayombei (Prokaryotes > Bacteria > Clostridia > Terrisporobacter)
Genes are placed on KEGG's reference pathway by orthology. The organism may not use every step.
Class: Environmental Information Processing > Membrane transport

## Genes
  secE (TEMA_30410): Protein translocase subunit SecE [K03073]
  TEMA_33970: hypothetical protein [K03075]
  secY (TEMA_30750): Protein translocase subunit SecY [K03076]
  TEMA_25380: hypothetical protein [K03210]
  yidC_1 (TEMA_29280): Membrane protein insertase YidC [K03217]
  secA (TEMA_27620): Protein translocase subunit SecA [K03070; EC 7.4.2.8]
  ftsY (TEMA_18420): Signal recognition particle receptor FtsY [K03110]
  ffh (TEMA_18400): Signal recognition particle protein [K03106; EC 3.6.5.4]
